UMP biosynthesis via de novo pathway in Cavia porcellus

Class: Pyrimidine metabolism. Proteins placed by automatic annotation (unreviewed entries).

Sub-pathway: (S)-dihydroorotate from bicarbonate
Step 2 of 3: aspartate carbamoyltransferase (EC 2.1.3.2); carbamoyl-phosphate synthase (glutamine-hydrolyzing) (EC 6.3.5.5); dihydroorotase (EC 3.5.2.3); carbamoyl-phosphate synthase (ammonia) (EC 6.3.4.16); glutaminase (EC 3.5.1.2). Genes: Cad (H0V1S3)
  carbamoyl phosphate + L-aspartate = N-carbamoyl-L-aspartate + phosphate + H(+) [RHEA:20013]
  hydrogencarbonate + L-glutamine + 2 ATP + H2O = carbamoyl phosphate + L-glutamate + 2 ADP + phosphate + 2 H(+) [RHEA:18633]
  (S)-dihydroorotate + H2O = N-carbamoyl-L-aspartate + H(+) [RHEA:24296]
  hydrogencarbonate + NH4(+) + 2 ATP = carbamoyl phosphate + 2 ADP + phosphate + 2 H(+) [RHEA:18029]
  L-glutamine + H2O = L-glutamate + NH4(+) [RHEA:15889]

Sub-pathway: orotate from (S)-dihydroorotate (quinone route)
Step 1 of 1: dihydroorotate dehydrogenase (quinone) (EC 1.3.5.2). Genes: Dhodh (H0V8A4)
  (S)-dihydroorotate + a quinone = orotate + a quinol [RHEA:30187]

Sub-pathway: UMP from orotate
Step 2 of 2: orotidine-5'-phosphate decarboxylase (EC 4.1.1.23); orotate phosphoribosyltransferase (EC 2.4.2.10). Genes: Umps (H0VBB4)
  orotidine 5'-phosphate + H(+) = UMP + CO2 [RHEA:11596]
  orotidine 5'-phosphate + diphosphate = orotate + 5-phospho-alpha-D-ribose 1-diphosphate [RHEA:10380]
